A KEGG organism pathway
Organism: Nocardioides anomalus (Prokaryotes > Bacteria > Actinomycetota > Nocardioides)
Derived from the reference map by orthology, which does not show that the pathway is active here.
Only part of this genome's gene assignments is listed here.

## Reaction sequence 1 (genes listed for only part of it)
1) Chorismate <=> Isochorismate (R01717, EC 5.4.4.2). Catalysed by menaquinone-specific isochorismate synthase: G5V58_25290.
2) Isochorismate => 2-Succinyl-5-enolpyruvyl-6-hydroxy-3-cyclohexene-1-carboxylate. Reaction R08165.
3) 2-Succinyl-5-enolpyruvyl-6-hydroxy-3-cyclohexene-1-carboxylate => (1R,6R)-6-Hydroxy-2-succinylcyclohexa-2,4-diene-1-carboxylate. Reaction R08166.
4) (1R,6R)-6-Hydroxy-2-succinylcyclohexa-2,4-diene-1-carboxylate => 2-Succinylbenzoate. 2-Succinylbenzoate + H2O <=> (1R,6R)-6-Hydroxy-2-succinylcyclohexa-2,4-diene-1-carboxylate (R04031, EC 4.2.1.113). Catalysed by o-succinylbenzoate synthase: menC (G5V58_09395), G5V58_25200.
5) 2-Succinylbenzoate => 2-Succinylbenzoyl-CoA. ATP + 2-Succinylbenzoate + CoA <=> AMP + Diphosphate + 2-Succinylbenzoyl-CoA (R04030, EC 6.2.1.26). Catalysed by o-succinylbenzoate---CoA ligase: G5V58_25195.
6) 2-Succinylbenzoyl-CoA <=> 1,4-Dihydroxy-2-naphthoyl-CoA. 2-Succinylbenzoyl-CoA <=> 1,4-Dihydroxy-2-naphthoyl-CoA + H2O (R07263, EC 4.1.3.36). Catalysed by naphthoate synthase: G5V58_21475.
7) 1,4-Dihydroxy-2-naphthoyl-CoA => 1,4-Dihydroxy-2-naphthoate. 1,4-Dihydroxy-2-naphthoyl-CoA + H2O <=> 1,4-Dihydroxy-2-naphthoate + CoA (R07262, EC 3.1.2.28). Catalysed by 1,4-dihydroxy-2-naphthoyl-CoA hydrolase: G5V58_11525, G5V58_15035.
8) 1,4-Dihydroxy-2-naphthoate + all-trans-Polyprenyl diphosphate => Demethylmenaquinol. all-trans-Polyprenyl diphosphate + 1,4-Dihydroxy-2-naphthoate <=> Demethylmenaquinol + Diphosphate + CO2 (R10757, EC 2.5.1.74). Catalysed by 1,4-dihydroxy-2-naphthoate polyprenyltransferase: G5V58_25185.
9) Demethylmenaquinol => Menaquinol. Demethylmenaquinol + S-Adenosyl-L-methionine <=> Menaquinol + S-Adenosyl-L-homocysteine (R09736, EC 2.1.1.163). Catalysed by demethylmenaquinone methyltransferase / 2-methoxy-6-polyprenyl-1,4-benzoquinol methylase: G5V58_25305.

## Further reactions
* 2-Methoxy-6-all-trans-polyprenyl-1,4-benzoquinol => 5-Methoxy-2-methyl-3-(all-trans-polyprenyl)benzene-1,4-diol. S-Adenosyl-L-methionine + 2-Methoxy-6-all-trans-polyprenyl-1,4-benzoquinol <=> S-Adenosyl-L-homocysteine + 5-Methoxy-2-methyl-3-(all-trans-polyprenyl)benzene-1,4-diol (R09737, EC 2.1.1.201). Catalysed by demethylmenaquinone methyltransferase / 2-methoxy-6-polyprenyl-1,4-benzoquinol methylase: G5V58_25305.
* 6-Amino-6-deoxyfutalosine => Futalosine. 6-Amino-6-deoxyfutalosine + H2O <=> Futalosine + Ammonia (R10695, EC 3.5.4.40). Catalysed by aminodeoxyfutalosine deaminase: G5V58_04205.
* Phylloquinone => Phylloquinol. Phylloquinone + NADH + H+ <=> Phylloquinol + NAD+ (R03816, EC 1.6.5.2). Catalysed by NAD(P)H dehydrogenase (quinone): G5V58_03185; NAD(P)H dehydrogenase (quinone): wrbA (G5V58_05165); NAD(P)H dehydrogenase (quinone): G5V58_00330, G5V58_15325, G5V58_25225.
* Menaquinone => Menaquinol. Menaquinone + H+ + NADH <=> Menaquinol + NAD+ (R02964, EC 1.6.5.2). Catalysed by NAD(P)H dehydrogenase (quinone): G5V58_03185; NAD(P)H dehydrogenase (quinone): wrbA; NAD(P)H dehydrogenase (quinone): G5V58_00330, G5V58_15325, G5V58_25225.
* 3-(4-Hydroxyphenyl)pyruvate => Homogentisate. 3-(4-Hydroxyphenyl)pyruvate + Oxygen <=> Homogentisate + CO2 (R02521, EC 1.13.11.27). Catalysed by 4-hydroxyphenylpyruvate dioxygenase: hppD (G5V58_03365).
* 2-Polyprenyl-6-methoxy-1,4-benzoquinone + S-Adenosyl-L-methionine <=> 2-Polyprenyl-3-methyl-6-methoxy-1,4-benzoquinone + S-Adenosyl-L-homocysteine (R08774). Catalysed by demethylmenaquinone methyltransferase / 2-methoxy-6-polyprenyl-1,4-benzoquinol methylase: G5V58_25305.

The pathway described above: Ubiquinone and other terpenoid-quinone biosynthesis - Nocardioides anomalus
KEGG pathway nano00130
Class: Metabolism > Metabolism of cofactors and vitamins
